A KEGG organism pathway
Organism: Xanthomonas cerealis (Prokaryotes > Bacteria > other Gammaproteobacteria > Xanthomonas)
Genes are placed on KEGG's reference pathway by orthology. The organism may not use every step.
Only part of this genome's gene assignments is listed here.

Reactions:
  L-Aspartate => 4-Phospho-L-aspartate. ATP + L-Aspartate <=> ADP + 4-Phospho-L-aspartate (R00480, EC 2.7.2.4). Catalysed by bifunctional aspartokinase / homoserine dehydrogenase 1: thrA (KHA79_08295).
  meso-2,6-Diaminoheptanedioate => L-Lysine. meso-2,6-Diaminoheptanedioate <=> L-Lysine + CO2 (R00451, EC 4.1.1.20). Catalysed by diaminopimelate decarboxylase: KHA79_04735.
  2,3,4,5-Tetrahydrodipicolinate => N-Succinyl-2-L-amino-6-oxoheptanedioate. Succinyl-CoA + 2,3,4,5-Tetrahydrodipicolinate + H2O <=> CoA + N-Succinyl-2-L-amino-6-oxoheptanedioate (R04365, EC 2.3.1.117). Catalysed by 2,3,4,5-tetrahydropyridine-2,6-dicarboxylate N-succinyltransferase: dapD (KHA79_07210).
  N-Succinyl-LL-2,6-diaminoheptanedioate => LL-2,6-Diaminoheptanedioate. N-Succinyl-LL-2,6-diaminoheptanedioate + H2O <=> Succinate + LL-2,6-Diaminoheptanedioate (R02734, EC 3.5.1.18). Catalysed by succinyl-diaminopimelate desuccinylase: dapE (KHA79_07220).
  UDP-N-acetylmuramoyl-L-alanyl-gamma-D-glutamyl-meso-2,6-diaminopimelate => UDP-N-acetylmuramoyl-L-alanyl-D-glutamyl-6-carboxy-L-lysyl-D-alanyl-D-alanine. ATP + UDP-N-acetylmuramoyl-L-alanyl-gamma-D-glutamyl-meso-2,6-diaminopimelate + D-Alanyl-D-alanine <=> ADP + Orthophosphate + UDP-N-acetylmuramoyl-L-alanyl-D-glutamyl-6-carboxy-L-lysyl-D-alanyl-D-alanine (R04617, EC 6.3.2.10). Catalysed by UDP-N-acetylmuramoyl-tripeptide--D-alanyl-D-alanine ligase: murF (KHA79_16150).
  L-Homoserine <=> L-Aspartate 4-semialdehyde. L-Homoserine + NAD+ <=> L-Aspartate 4-semialdehyde + NADH + H+ (R01773, EC 1.1.1.3). Catalysed by bifunctional aspartokinase / homoserine dehydrogenase 1: thrA.
  L-Homoserine <=> L-Aspartate 4-semialdehyde. L-Homoserine + NADP+ <=> L-Aspartate 4-semialdehyde + NADPH + H+ (R01775, EC 1.1.1.3). Catalysed by bifunctional aspartokinase / homoserine dehydrogenase 1: thrA.

This pathway is Lysine biosynthesis - Xanthomonas cerealis.
KEGG pathway xcs00300
Class: Metabolism > Amino acid metabolism

Modules complete in this genome:
  Lysine biosynthesis, succinyl-DAP pathway, aspartate => lysine (M00016)
